Quinolate metabolism in Brachionus calyciflorus

Class: Secondary metabolite metabolism. Proteins placed by automatic annotation (unreviewed entries).

Member: aminocarboxymuconate-semialdehyde decarboxylase (EC 4.1.1.45). Genes: OXX778_LOCUS1756 (A0A813M3V4)
  (2Z,4Z)-2-amino-3-carboxymuconate 6-semialdehyde + H(+) = 2-aminomuconate 6-semialdehyde + CO2 [RHEA:16557]
